Notch signaling pathway - Astur gentilis (Northern goshawk)
KEGG pathway agen04330
Organism: Astur gentilis (Northern goshawk) (Eukaryotes > Animals > Birds > Accipitriformes)
Derived from the reference map by orthology, which does not show that the pathway is active here.
Only part of this genome's gene assignments is listed here.
Class: Environmental Information Processing > Signal transduction

The Notch signaling pathway is an evolutionarily conserved, intercellular signaling mechanism essential for proper embryonic development in all metazoan organisms in the Animal kingdom. The Notch proteins (Notch1-Notch4 in vertebrates) are single-pass receptors that are activated by the Delta (or Delta-like) and Jagged/Serrate families of membrane-bound ligands. They are transported to the plasma membrane as cleaved, but otherwise intact polypeptides. Interaction with ligand leads to two additional proteolytic cleavages that liberate the Notch intracellular domain (NICD) from the plasma membrane. The NICD translocates to the nucleus, where it forms a complex with the DNA binding protein CSL, displacing a histone deacetylase (HDAc)-co-repressor (CoR) complex from CSL. Components of an activation complex, such as MAML1 and histone acetyltransferases (HATs), are recruited to the NICD-CSL complex, leading to the transcriptional activation of Notch target genes.

[Interactions and regulation (reference wiring, genes placed by orthology)]
  LFNG/RFNG/MFNG activates and inhibits NOTCH1/NOTCH2/NOTCH3.
  NOTCH1/NOTCH2/NOTCH3 activates DTX2 group (DTX2, DTX1, DTX3L, DTX4).
  NOTCH1/NOTCH2/NOTCH3 is linked to RBPJ/RBPJL via Notch intracellular domain.
  RBPJ/RBPJL induces expression of HES4 group (HES4, HES1, HES5, 126040408 [HES5], 126040412 [HES5]), HEY2/HEYL/HEY1 and NRARP.
  RBPJ/RBPJL binds SNW1.
  DLL4 activates NOTCH1/NOTCH2/NOTCH3.
  JAG1/JAG2 activates and inhibits NOTCH1/NOTCH2/NOTCH3.
  ADAM17 activates NOTCH1/NOTCH2/NOTCH3.
  126035749 [NUMBL] inhibits NOTCH1/NOTCH2/NOTCH3.
  ITCH inhibits NOTCH1/NOTCH2/NOTCH3 by ubiquitination.
  The complex of PSEN1/PSEN2 + NCSTN activates NOTCH1/NOTCH2/NOTCH3.
  CREBBP group (CREBBP, EP300, KAT2B, KAT2A) activates RBPJ/RBPJL.
  DVL1 inhibits NOTCH1/NOTCH2/NOTCH3.
  SPEN inhibits RBPJ/RBPJL.
  The complex of HDAC2/HDAC1 + CTBP1/CTBP2/126051067 [CTBP] inhibits RBPJ/RBPJL.
  HES4/HES1 inhibits RBPJ/RBPJL.
  HDAC2/HDAC1 inhibits RBPJ/RBPJL.
  The complex of HDAC2/HDAC1 + CIRSR + NCOR2 inhibits RBPJ/RBPJL.
  NRARP inhibits RBPJ/RBPJL.

[Genes]
  DVL1 (126043818): segment polarity protein dishevelled homolog DVL-1 isoform X1 [K02353]
  NOTCH1 (126051983): Notch 1 [K02599]
  CTBP1 (126035568): C-terminal-binding protein 1 isoform X1 [K04496; EC 1.1.1.428]
  CTBP2 (126042605): C-terminal-binding protein 2 isoform X1 [K04496; EC 1.1.1.428]
  126051067: C-terminal-binding protein 2 [K04496; EC 1.1.1.428]
  CREBBP (126033988): CREB-binding protein isoform X1 [K04498; EC 2.3.1.48]
  EP300 (126047822): histone acetyltransferase p300 [K04498; EC 2.3.1.48]
  PSEN1 (126049278): presenilin-1 isoform X1 [K04505; EC 3.4.23.-]
  PSEN2 (126052659): presenilin-2 isoform X1 [K04522; EC 3.4.23.-]
  ITCH (126045894): E3 ubiquitin-protein ligase Itchy homolog isoform X1 [K05632; EC 2.3.2.26]
  LFNG (126034071): beta-1,3-N-acetylglucosaminyltransferase lunatic fringe [K05948; EC 2.4.1.222]
  RFNG (126043783): beta-1,3-N-acetylglucosaminyltransferase radical fringe [K05948; EC 2.4.1.222]
  MFNG (126048097): beta-1,3-N-acetylglucosaminyltransferase manic fringe [K05948; EC 2.4.1.222]
  DLL4 (126049430): delta-like protein 4 isoform X1 [K06051]
  JAG1 (126038608): jagged-1 [K06052]
  RBPJ (126036088): recombining binding protein suppressor of hairless isoform X1 [K06053]
  RBPJL (126045846): recombining binding protein suppressor of hairless-like protein [K06053]
  HES4 (126038587): transcription factor HES-4 isoform X1 [K06054]
  HES1 (126039425): transcription factor HES-1 [K06054]
  126040408: transcription factor HES-5-like isoform X1 [K06055]
  126040412: transcription factor HES-5-like isoform X1 [K06055]
  HES5 (126040427): transcription factor HES-5 [K06055]
  126035749: numb-like protein [K06057]
  DTX2 (126039530): probable E3 ubiquitin-protein ligase DTX2 isoform X1 [K06058; EC 2.3.2.27]
  DTX1 (126040579): E3 ubiquitin-protein ligase DTX1 [K06058; EC 2.3.2.27]
  DTX3L (126044640): E3 ubiquitin-protein ligase DTX3L [K06058; EC 2.3.2.27]
  DTX4 (126047033): E3 ubiquitin-protein ligase DTX4 [K06058; EC 2.3.2.27]
  ADAM17 (126046408): disintegrin and metalloproteinase domain-containing protein 17 isoform X1 [K06059; EC 3.4.24.86]
  KAT2B (126037930): histone acetyltransferase KAT2B isoform X1 [K06062; EC 2.3.1.48]
  KAT2A (126038673): histone acetyltransferase KAT2A [K06062; EC 2.3.1.48]
  SNW1 (126049345): SNW domain-containing protein 1 [K06063]
  NCOR2 (126040328): nuclear receptor co-repressor 2 [K06065]
  CIRSR (126039642): CBF1 interacting corepressor [K06066]
  HDAC2 (126045994): histone deacetylase 2 [K06067; EC 3.5.1.98]
  HDAC1 (126047176): histone deacetylase 1 [K06067; EC 3.5.1.98]
  NCSTN (126041354): nicastrin [K06171]
  HEY2 (126046097): LOW QUALITY PROTEIN: hairy\/enhancer-of-split related with YRPW motif protein 2 [K09091]
  HEYL (126047352): hairy\/enhancer-of-split related with YRPW motif-like protein [K09091]
  HEY1 (126048357): hairy\/enhancer-of-split related with YRPW motif protein 1 [K09091]
  NOTCH2 (126041721): Notch 2 [K20994]
  NOTCH3 (126037016): Notch 3 [K20995]
  JAG2 (126050659): jagged-2 [K21635]
  SPEN (126040208): Msx2-interacting protein [K25100]
  NRARP (126052122): Notch-regulated ankyrin repeat-containing protein [K26480]
